Glycine biosynthesis in Dolosicoccus paucivorans

Class: Amino-acid biosynthesis. Proteins placed by automatic annotation (unreviewed entries).

Sub-pathway: glycine from L-serine
Step 1 of 1: glycine hydroxymethyltransferase (EC 2.1.2.1). Genes: glyA (CJ205_02070, A0A1G8NBX8)
  (6R)-5,10-methylene-5,6,7,8-tetrahydrofolate + glycine + H2O = (6S)-5,6,7,8-tetrahydrofolate + L-serine [RHEA:15481]
